Nitrogen metabolism in Lelliottia amnigena
Subsystem of Lelliottia_amnigena_S4_bc4__testmultiplegenomes_RAST_fbamodel_SEED_model (TheMEMOLab/SalmonMicrobialGenomeAtlas_SMGA), a genome-scale metabolic model of Lelliottia amnigena. It holds 6 reactions and 10 genes.
The model file names no subsystems; reactions are grouped by the subsystem or pathway that their identifiers have in BiGG, VMH, KEGG or MetaCyc, so a group may be only a fragment of its pathway.

1. nitrous oxide NAD plus oxidoreductase, EC 1.7.1.14
   NADH + H+ + 2 NO → H2O + NAD + Nitrous oxide  (cytosol_0)
   Genes: Lelliottia_amnigena_S4_bc4__testmultiplegenomes.RAST.CDS.1332

2. ammonium-hydroxide:NADP+ oxidoreductase, EC 1.6.6.-, 1.7.1.15, 1.7.1.4
   3 NADH + 5 H+ + Nitrite → 2 H2O + 3 NAD + NH3  (cytosol_0)
   Genes: (Lelliottia_amnigena_S4_bc4__testmultiplegenomes.RAST.CDS.1985 or Lelliottia_amnigena_S4_bc4__testmultiplegenomes.RAST.CDS.334 or Lelliottia_amnigena_S4_bc4__testmultiplegenomes.RAST.CDS.335) and Lelliottia_amnigena_S4_bc4__testmultiplegenomes.RAST.CDS.1986 and Lelliottia_amnigena_S4_bc4__testmultiplegenomes.RAST.CDS.333

3. carbonate hydro lyase carbon dioxide forming, EC 4.2.1.1
   H+ + H2CO3 ⇌ H2O + CO2  (cytosol_0)
   Genes: (Lelliottia_amnigena_S4_bc4__testmultiplegenomes.RAST.CDS.4229 or Lelliottia_amnigena_S4_bc4__testmultiplegenomes.RAST.CDS.3141) or Lelliottia_amnigena_S4_bc4__testmultiplegenomes.RAST.CDS.1879

4. Nitrite reductase NADPH, EC 1.7.1.4
   3 NADPH + 5 H+ + Nitrite → 2 H2O + 3 NADP + NH3  (cytosol_0)
   Genes: Lelliottia_amnigena_S4_bc4__testmultiplegenomes.RAST.CDS.1986 or (Lelliottia_amnigena_S4_bc4__testmultiplegenomes.RAST.CDS.334 or Lelliottia_amnigena_S4_bc4__testmultiplegenomes.RAST.CDS.335 or Lelliottia_amnigena_S4_bc4__testmultiplegenomes.RAST.CDS.1985)

5. carbamate hydro-lyase, EC 3.5.1.110, 4.2.1.104
   2 H+ + Carbamate → CO2 + NH3  (cytosol_0)
   Genes: unknown gene

6. ammonia NAD plus oxidoreductase, EC 1.7.1.10, 1.7.99.1
   H2O + NAD + NH3 ⇌ NADH + 2 H+ + Hydroxylamine  (cytosol_0)
   Genes: Lelliottia_amnigena_S4_bc4__testmultiplegenomes.RAST.CDS.3788

Genes: Lelliottia_amnigena_S4_bc4__testmultiplegenomes.RAST.CDS.1332, Lelliottia_amnigena_S4_bc4__testmultiplegenomes.RAST.CDS.1985, Lelliottia_amnigena_S4_bc4__testmultiplegenomes.RAST.CDS.334, Lelliottia_amnigena_S4_bc4__testmultiplegenomes.RAST.CDS.335, Lelliottia_amnigena_S4_bc4__testmultiplegenomes.RAST.CDS.1986, Lelliottia_amnigena_S4_bc4__testmultiplegenomes.RAST.CDS.333, Lelliottia_amnigena_S4_bc4__testmultiplegenomes.RAST.CDS.4229, Lelliottia_amnigena_S4_bc4__testmultiplegenomes.RAST.CDS.3141, Lelliottia_amnigena_S4_bc4__testmultiplegenomes.RAST.CDS.1879, Lelliottia_amnigena_S4_bc4__testmultiplegenomes.RAST.CDS.3788